MapMan bin: Vesicle trafficking > multi-pathway trafficking regulation > clathrin coated vesicle (CCV) machinery > TPLATE cargo co-adaptor complex > component TML
Species: Solanum lycopersicum
Database: MapMan bin assignment (MapMan store resource 539)
Identifier: 22.5.1.7.2
Parent bin: Vesicle trafficking > multi-pathway trafficking regulation > clathrin coated vesicle (CCV) machinery > TPLATE cargo co-adaptor complex

Genes assigned to this bin (1):
- LOC101253335 (uncharacterized LOC101253335)
